Organism: Tistlia consotensis USBA 355. Proteins placed by automatic annotation (unreviewed entries).

Other members. Genes: SAMN05428998_101579 (A0A1Y6B6V0)

Pathway: hopanoid biosynthesis (secondary metabolite biosynthesis) in Tistlia consotensis USBA 355.
